# Vps33b
Organism: Rattus norvegicus (translated from human by orthology)
Evidence: text mining, prediction, high-throughput screens or automatic expansion of pathway diagrams; not curated as such by hand
Identifier: Q63616
Protein name: Vacuolar protein sorting-associated protein 33B

Text-mined or predicted regulation:
1. Transcription factors without a cited paper, each regulates transcription of Vps33b: A0A8I5ZMQ8, Egr1, Ets1 [PAZAR, DoRothEA confidence D]